Lipoprotein biosynthesis (diacylglyceryl transfer) in Halorhodospira halochloris

Class: Protein modification. Proteins placed by automatic annotation (unreviewed entries).

Member: phosphatidylglycerol--prolipoprotein diacylglyceryl transferase (EC 2.5.1.145). Genes: lgt (HH1059_17430, A0A0X8XAF2)
  L-cysteinyl-[prolipoprotein] + a 1,2-diacyl-sn-glycero-3-phospho-(1'-sn-glycerol) = an S-1,2-diacyl-sn-glyceryl-L-cysteinyl-[prolipoprotein] + sn-glycerol 1-phosphate + H(+) [RHEA:56712]
